Pathway: Glycine, serine and threonine metabolism - Cellulomonas fimi
KEGG pathway cfi00260
Organism: Cellulomonas fimi (Prokaryotes > Bacteria > Actinomycetota > Cellulomonas)
The steps and any description are KEGG's general ones. This genome's genes are matched to them by orthology.
Class: Metabolism > Amino acid metabolism

Serine is derived from 3-phospho-D-glycerate, an intermediate of glycolysis, and glycine is derived from serine. Threonine is an essential amino acid, which animals cannot synthesize. In bacteria and plants, threonine is derived from aspartate.

Threonine biosynthesis, aspartate => homoserine => threonine (module M00018, complete in this genome)
Step 1: L-Aspartate => 4-Phospho-L-aspartate. ATP + L-Aspartate <=> ADP + 4-Phospho-L-aspartate (R00480, EC 2.7.2.4). Catalysed by aspartate kinase: Celf_3411.
Step 2: 4-Phospho-L-aspartate => L-Aspartate 4-semialdehyde. L-Aspartate 4-semialdehyde + Orthophosphate + NADP+ <=> 4-Phospho-L-aspartate + NADPH + H+ (R02291, EC 1.2.1.11). Catalysed by aspartate-semialdehyde dehydrogenase: Celf_3410.
Step 3: L-Aspartate 4-semialdehyde <=> L-Homoserine. L-Homoserine + NAD+ <=> L-Aspartate 4-semialdehyde + NADH + H+ (R01773, EC 1.1.1.3). Catalysed by homoserine dehydrogenase: Celf_2818. Alternatively: L-Homoserine + NADP+ <=> L-Aspartate 4-semialdehyde + NADPH + H+ (R01775, EC 1.1.1.3). Catalysed by homoserine dehydrogenase: Celf_2818.
Step 4: L-Homoserine => O-Phospho-L-homoserine. ATP + L-Homoserine <=> ADP + O-Phospho-L-homoserine (R01771, EC 2.7.1.39). Catalysed by homoserine kinase: Celf_2816.
Step 5: O-Phospho-L-homoserine => L-Threonine. O-Phospho-L-homoserine + H2O <=> L-Threonine + Orthophosphate (R01466, EC 4.2.3.1). Catalysed by threonine synthase: Celf_2817.

Serine biosynthesis, glycerate-3P => serine (module M00020, complete in this genome)
Step 1: 3-Phospho-D-glycerate <=> 3-Phosphonooxypyruvate. 3-Phospho-D-glycerate + NAD+ <=> 3-Phosphonooxypyruvate + NADH + H+ (R01513, EC 1.1.1.95). Catalysed by D-3-phosphoglycerate dehydrogenase / 2-oxoglutarate reductase: Celf_1593.
Step 2: 3-Phosphonooxypyruvate <=> O-Phospho-L-serine. O-Phospho-L-serine + 2-Oxoglutarate <=> 3-Phosphonooxypyruvate + L-Glutamate (R04173, EC 2.6.1.52). Catalysed by phosphoserine aminotransferase: Celf_0736.
Step 3: O-Phospho-L-serine => L-Serine. O-Phospho-L-serine + H2O <=> L-Serine + Orthophosphate (R00582, EC 3.1.3.3). Catalysed by phosphoserine phosphatase: Celf_1717.

Glycine cleavage system (module M00621, complete in this genome)
Step 1: Glycine + Lipoylprotein <=> [Protein]-S8-aminomethyldihydrolipoyllysine + CO2 (R03425, EC 1.4.4.2). Catalysed by glycine cleavage system P protein (glycine dehydrogenase): Celf_3728.
Step 2: [Protein]-S8-aminomethyldihydrolipoyllysine + Tetrahydrofolate <=> Dihydrolipoylprotein + 5,10-Methylenetetrahydrofolate + Ammonia (R04125, EC 2.1.2.10). Catalysed by glycine cleavage system T protein (aminomethyltransferase): Celf_3727.
Step 3: Dihydrolipoylprotein => Lipoylprotein. Dihydrolipoylprotein + NAD+ <=> Lipoylprotein + NADH + H+ (R03815, EC 1.8.1.4). Catalysed by dihydrolipoyl dehydrogenase: Celf_2210.
Step 4: From the substrate of step 2: Glycine + Tetrahydrofolate => Ammonia + 5,10-Methylenetetrahydrofolate. Glycine + Tetrahydrofolate + NAD+ <=> 5,10-Methylenetetrahydrofolate + Ammonia + CO2 + NADH + H+ (R01221, EC 1.4.1.27). Catalysed by glycine cleavage system P protein (glycine dehydrogenase): Celf_3728; dihydrolipoyl dehydrogenase: Celf_2210; glycine cleavage system T protein (aminomethyltransferase): Celf_3727; glycine cleavage system H protein: Celf_3726.

Betaine degradation, bacteria, betaine => pyruvate (module M00975, partly present)
Step 1: Betaine => N,N-Dimethylglycine. Reaction R13016. No gene is listed for this step.
Step 2: N,N-Dimethylglycine => Sarcosine. Reaction R01564 or R01565 or R13028. No gene is listed for this step.
Step 3: Sarcosine => Glycine. Sarcosine + H2O + Oxygen <=> Glycine + Formaldehyde + Hydrogen peroxide (R00610, EC 1.5.3.1). Catalysed by sarcosine oxidase: Celf_0968, Celf_1195.
Step 4: Glycine <=> L-Serine. 5,10-Methylenetetrahydrofolate + Glycine + H2O <=> Tetrahydrofolate + L-Serine (R00945, EC 2.1.2.1). Catalysed by glycine hydroxymethyltransferase: Celf_1135.
Step 5: L-Serine => Pyruvate. L-Serine <=> Pyruvate + Ammonia (R00220, EC 4.3.1.19). Catalysed by threonine dehydratase: Celf_2949.

Further reactions
* L-Serine + L-Homocysteine => L-Cystathionine. L-Serine + L-Homocysteine <=> L-Cystathionine + H2O (R01290, EC 4.2.1.22). Catalysed by cystathionine beta-synthase: Celf_0310, Celf_2962.
* L-Threonine <=> Glycine. L-Threonine <=> Glycine + Acetaldehyde (R00751, EC 4.1.2.48). Catalysed by threonine aldolase: Celf_1923.
* Glycine <=> L-Allothreonine. L-Allothreonine <=> Glycine + Acetaldehyde (R06171, EC 4.1.2.48). Catalysed by threonine aldolase: Celf_1923.
* L-Threonine => 2-Oxobutanoate. L-Threonine <=> 2-Oxobutanoate + Ammonia (R00996, EC 4.3.1.19). Catalysed by threonine dehydratase: Celf_2949.
* L-Serine => L-Cysteine. L-Serine + Hydrogen sulfide <=> L-Cysteine + H2O (R00891, EC 4.2.1.22). Catalysed by cystathionine beta-synthase: Celf_0310, Celf_2962.
* L-Serine => L-Tryptophan. L-Serine + Indoleglycerol phosphate <=> L-Tryptophan + D-Glyceraldehyde 3-phosphate + H2O (R02722, EC 4.2.1.20). Catalysed by tryptophan synthase alpha chain: Celf_1809; tryptophan synthase beta chain: Celf_1808; tryptophan synthase beta chain: Celf_1658.
* D-Glycerate => 2-Phospho-D-glycerate. D-Glycerate + ATP <=> 2-Phospho-D-glycerate + ADP (R08572, EC 2.7.1.165). Catalysed by glycerate 2-kinase: Celf_2194.
* 2-Phospho-D-glycerate <=> 3-Phospho-D-glycerate (R01518, EC 5.4.2.11). Catalysed by 2,3-bisphosphoglycerate-dependent phosphoglycerate mutase: Celf_0585.

Modules complete in this genome
* Serine biosynthesis, glycerate-3P => serine (M00020)
* Threonine biosynthesis, aspartate => homoserine => threonine (M00018)
* Glycine cleavage system (M00621)
